MapMan bin: Cell cycle organisation > DNA replication > preinitiation > origin recognition complex > component ORC4
Species: Phyllostachys edulis
Database: MapMan bin assignment (PLAZA 5.0)
Identifier: 13.2.1.1.4
Parent bin: Cell cycle organisation > DNA replication > preinitiation > origin recognition complex

Genes assigned to this bin (1):
- PH02Gene35012
